Photosynthesis > photophosphorylation > photosystem II > PS-II complex > oxygen-evolving center (OEC) extrinsic components
Aegilops tauschii, MapMan bin assignment (PLAZA 5.0)

Identifier: 1.1.1.2.2
Parent bin: Photosynthesis > photophosphorylation > photosystem II > PS-II complex
Child terms with annotated genes: Photosynthesis > photophosphorylation > photosystem II > PS-II complex > oxygen-evolving center (OEC) extrinsic components > component OEC33/PsbO (1); Photosynthesis > photophosphorylation > photosystem II > PS-II complex > oxygen-evolving center (OEC) extrinsic components > component OEC23/PsbP (1); Photosynthesis > photophosphorylation > photosystem II > PS-II complex > oxygen-evolving center (OEC) extrinsic components > component OEC16/PsbQ (1)

Photosynthesis > photophosphorylation > photosystem II > PS-II complex > oxygen-evolving center (OEC) extrinsic components > component OEC33/PsbO (1):
- AET2Gv20552900

Photosynthesis > photophosphorylation > photosystem II > PS-II complex > oxygen-evolving center (OEC) extrinsic components > component OEC23/PsbP (1):
AET2Gv20574200

Photosynthesis > photophosphorylation > photosystem II > PS-II complex > oxygen-evolving center (OEC) extrinsic components > component OEC16/PsbQ (1):
- AET2Gv20457600
